Heparin biosynthesis in Chaetorhynchus papuensis

Class: Glycan metabolism. Proteins placed by automatic annotation (unreviewed entries).

Member: heparosan-N-sulfate-glucuronate 5-epimerase (EC 5.1.3.17). Genes: Glce (CHAPAP_R11350, A0A7K8IZF9)
  [heparosan-N-sulfate](n) = [heparan-N-sulfate](n) [RHEA:20197]
Member: [heparan sulfate]-glucosamine N-sulfotransferase (EC 2.8.2.8). Genes: Ndst1 (CHAPAP_R06156, A0A7K8IIT8)
  alpha-D-glucosaminyl-[heparan sulfate](n) + 3'-phosphoadenylyl sulfate = N-sulfo-alpha-D-glucosaminyl-[heparan sulfate](n) + adenosine 3',5'-bisphosphate + 2 H(+) [RHEA:21980]
Other members. Genes: Ndst4 (CHAPAP_R09327, A0A7K8IIX0), Ndst3 (CHAPAP_R02413, A0A7K8IVC3), Ndst2 (CHAPAP_R05098, A0A7K8IYJ2)
